One subsystem of EMBL GEMs Streptomyces flavovariabilis NRRL B 16367, a genome-scale metabolic model of Streptomyces flavovariabilis NRRL B 16367: 6 reactions and 9 genes.
The model file names no subsystems; reactions are grouped by the subsystem or pathway that their identifiers have in BiGG, VMH, KEGG or MetaCyc, so a group may be only a fragment of its pathway.

1. Glutamine synthetase, EC 6.3.1.2
   ATP + L-Glutamate + Ammonium → ADP + L-Glutamine + H+ + Phosphate  (cytosol)
   Genes: WP_031131726.1 or WP_031133452.1

2. Glutaminase, EC 6.3.5.5
   L-Glutamine + H2O → L-Glutamate + Ammonium  (cytosol)
   Genes: WP_037669030.1 or WP_078899377.1

3. Glutamate Decarboxylase, EC 4.1.1.15
   L-Glutamate + H+ → 4-Aminobutanoate + CO2  (cytosol)
   Genes: WP_031140332.1

4. Glutamate dehydrogenase  NAD, EC 1.4.1.4
   L-Glutamate + H2O + NAD+ → 2-Oxoglutarate + H+ + NADH + Ammonium  (cytosol)
   Genes: WP_031135170.1 or WP_031139920.1

5. Glutamate dehydrogenase (NADP), EC 1.4.1.4
   L-Glutamate + H2O + NADP+ ⇌ 2-Oxoglutarate + H+ + NADPH + Ammonium  (cytosol)
   Genes: WP_031135170.1

6. Glutamate synthase (NADPH), EC 1.4.1.13
   2-Oxoglutarate + L-Glutamine + H+ + NADPH → 2 L-Glutamate + NADP+  (cytosol)
   Genes: WP_031132093.1 and WP_078899152.1

Genes: WP_031131726.1, WP_031133452.1, WP_031140332.1, WP_031135170.1, WP_031139920.1, WP_037669030.1, WP_078899377.1, WP_031132093.1, WP_078899152.1

Subsystem: Glutamate metabolism